Organism: Teichococcus rhizosphaerae. Proteins placed by automatic annotation (unreviewed entries).

Sub-pathway: IMP from 5-formamido-1-(5-phospho-D-ribosyl)imidazole-4-carboxamide
Step 1 of 1: IMP cyclohydrolase (EC 3.5.4.10); phosphoribosylaminoimidazolecarboxamide formyltransferase (EC 2.1.2.3). Genes: purH (CR162_11390, A0A2C7ACE5)
  IMP + H2O = 5-formamido-1-(5-phospho-D-ribosyl)imidazole-4-carboxamide [RHEA:18445]
  (6R)-10-formyltetrahydrofolate + 5-amino-1-(5-phospho-beta-D-ribosyl)imidazole-4-carboxamide = 5-formamido-1-(5-phospho-D-ribosyl)imidazole-4-carboxamide + (6S)-5,6,7,8-tetrahydrofolate [RHEA:22192]

Sub-pathway: N(1)-(5-phospho-D-ribosyl)glycinamide from 5-phospho-alpha-D-ribose 1-diphosphate
Step 1 of 2: amidophosphoribosyltransferase (EC 2.4.2.14). Genes: purF (CR162_06140, A0A2C7AE40)
  5-phospho-beta-D-ribosylamine + L-glutamate + diphosphate = 5-phospho-alpha-D-ribose 1-diphosphate + L-glutamine + H2O [RHEA:14905]
Step 2 of 2: phosphoribosylamine--glycine ligase (EC 6.3.4.13). Genes: purD (CR162_04875, A0A2C7ACM4)
  5-phospho-beta-D-ribosylamine + glycine + ATP = N(1)-(5-phospho-beta-D-ribosyl)glycinamide + ADP + phosphate + H(+) [RHEA:17453]

Sub-pathway: N(2)-formyl-N(1)-(5-phospho-D-ribosyl)glycinamide from N(1)-(5-phospho-D-ribosyl)glycinamide (10-formyl THF route)
Step 1 of 1: phosphoribosylglycinamide formyltransferase 1 (EC 2.1.2.2). Genes: purN (CR162_10895, A0A2C7ACX8)
  N(1)-(5-phospho-beta-D-ribosyl)glycinamide + (6R)-10-formyltetrahydrofolate = N(2)-formyl-N(1)-(5-phospho-beta-D-ribosyl)glycinamide + (6S)-5,6,7,8-tetrahydrofolate + H(+) [RHEA:15053]

Sub-pathway: 5-amino-1-(5-phospho-D-ribosyl)imidazole from N(2)-formyl-N(1)-(5-phospho-D-ribosyl)glycinamide
Step 1 of 2: phosphoribosylformylglycinamidine synthase (EC 6.3.5.3). Genes: purL (CR162_13360, A0A2C6Y143), purS (CR162_13400, A0A2C7AA49)
  N(2)-formyl-N(1)-(5-phospho-beta-D-ribosyl)glycinamide + L-glutamine + ATP + H2O = 2-formamido-N(1)-(5-O-phospho-beta-D-ribosyl)acetamidine + L-glutamate + ADP + phosphate + H(+) [RHEA:17129]
Step 1 of 2: phosphoribosylformylglycinamidine synthase (EC 6.3.5.3); glutaminase (EC 3.5.1.2). Genes: purQ (CR162_13390, A0A2C7A330)
  N(2)-formyl-N(1)-(5-phospho-beta-D-ribosyl)glycinamide + L-glutamine + ATP + H2O = 2-formamido-N(1)-(5-O-phospho-beta-D-ribosyl)acetamidine + L-glutamate + ADP + phosphate + H(+) [RHEA:17129]
  L-glutamine + H2O = L-glutamate + NH4(+) [RHEA:15889]
Step 2 of 2: phosphoribosylformylglycinamidine cyclo-ligase (EC 6.3.3.1). Genes: purM (CR162_10890, A0A2C7A9C3)
  2-formamido-N(1)-(5-O-phospho-beta-D-ribosyl)acetamidine + ATP = 5-amino-1-(5-phospho-beta-D-ribosyl)imidazole + ADP + phosphate + H(+) [RHEA:23032]

Sub-pathway: 5-amino-1-(5-phospho-D-ribosyl)imidazole-4-carboxylate from 5-amino-1-(5-phospho-D-ribosyl)imidazole (N5-CAIR route)
Step 1 of 2: 5-(carboxyamino)imidazole ribonucleotide synthase (EC 6.3.4.18). Genes: purK (CR162_17580, A0A2C7A8B4)
  5-amino-1-(5-phospho-beta-D-ribosyl)imidazole + hydrogencarbonate + ATP = 5-carboxyamino-1-(5-phospho-D-ribosyl)imidazole + ADP + phosphate + 2 H(+) [RHEA:19317]
Step 2 of 2: 5-(carboxyamino)imidazole ribonucleotide mutase (EC 5.4.99.18). Genes: purE (CR162_17585, A0A2C7A5J9)
  5-carboxyamino-1-(5-phospho-D-ribosyl)imidazole + H(+) = 5-amino-1-(5-phospho-D-ribosyl)imidazole-4-carboxylate [RHEA:13193]

Sub-pathway: 5-amino-1-(5-phospho-D-ribosyl)imidazole-4-carboxamide from 5-amino-1-(5-phospho-D-ribosyl)imidazole-4-carboxylate
Step 1 of 2: phosphoribosylaminoimidazolesuccinocarboxamide synthase (EC 6.3.2.6). Genes: purC (CR162_08560, A0A2C6Y3Y5), purC (CR162_13405, A0A2C7A7X7)
  5-amino-1-(5-phospho-D-ribosyl)imidazole-4-carboxylate + L-aspartate + ATP = (2S)-2-[5-amino-1-(5-phospho-beta-D-ribosyl)imidazole-4-carboxamido]succinate + ADP + phosphate + 2 H(+) [RHEA:22628]
Step 2 of 2: adenylosuccinate lyase (EC 4.3.2.2). Genes: CR162_11015 (A0A2C7ACY4)
  (2S)-2-[5-amino-1-(5-phospho-beta-D-ribosyl)imidazole-4-carboxamido]succinate = 5-amino-1-(5-phospho-beta-D-ribosyl)imidazole-4-carboxamide + fumarate [RHEA:23920]
  N(6)-(1,2-dicarboxyethyl)-AMP = fumarate + AMP [RHEA:16853]

Sub-pathway: formate from 10-formyl-5,6,7,8-tetrahydrofolate
Step 1 of 1: formyltetrahydrofolate deformylase (EC 3.5.1.10). Genes: purU (CR162_06885, A0A2C7ADJ7)
  (6R)-10-formyltetrahydrofolate + H2O = (6S)-5,6,7,8-tetrahydrofolate + formate + H(+) [RHEA:19833]

Pathway: IMP biosynthesis via de novo pathway (purine metabolism) in Teichococcus rhizosphaerae.
